Glycine, serine and threonine metabolism - Debaryomyces hansenii
KEGG pathway dha00260
Organism: Debaryomyces hansenii (Eukaryotes > Fungi > Ascomycetes > Pichiomycetes)
Derived from the reference map by orthology, which does not show that the pathway is active here.
Class: Metabolism > Amino acid metabolism

Threonine biosynthesis, aspartate => homoserine => threonine (module M00018, complete in this genome)
1) L-Aspartate => 4-Phospho-L-aspartate. ATP + L-Aspartate <=> ADP + 4-Phospho-L-aspartate (R00480, EC 2.7.2.4). Catalysed by aspartate kinase: DEHA2C07282g.
2) 4-Phospho-L-aspartate => L-Aspartate 4-semialdehyde. L-Aspartate 4-semialdehyde + Orthophosphate + NADP+ <=> 4-Phospho-L-aspartate + NADPH + H+ (R02291, EC 1.2.1.11). Catalysed by aspartate-semialdehyde dehydrogenase: DEHA2D11396g.
3) L-Aspartate 4-semialdehyde <=> L-Homoserine. L-Homoserine + NAD+ <=> L-Aspartate 4-semialdehyde + NADH + H+ (R01773, EC 1.1.1.3). Catalysed by homoserine dehydrogenase: DEHA2F01298g. Alternatively: L-Homoserine + NADP+ <=> L-Aspartate 4-semialdehyde + NADPH + H+ (R01775, EC 1.1.1.3). Catalysed by homoserine dehydrogenase: DEHA2F01298g.
4) L-Homoserine => O-Phospho-L-homoserine. ATP + L-Homoserine <=> ADP + O-Phospho-L-homoserine (R01771, EC 2.7.1.39). Catalysed by homoserine kinase: DEHA2E19294g.
5) O-Phospho-L-homoserine => L-Threonine. O-Phospho-L-homoserine + H2O <=> L-Threonine + Orthophosphate (R01466, EC 4.2.3.1). Catalysed by threonine synthase: DEHA2F18986g.

Serine biosynthesis, glycerate-3P => serine (module M00020, complete in this genome)
1) 3-Phospho-D-glycerate <=> 3-Phosphonooxypyruvate. 3-Phospho-D-glycerate + NAD+ <=> 3-Phosphonooxypyruvate + NADH + H+ (R01513, EC 1.1.1.95). Catalysed by D-3-phosphoglycerate dehydrogenase / 2-oxoglutarate reductase: DEHA2B11000g.
2) 3-Phosphonooxypyruvate <=> O-Phospho-L-serine. O-Phospho-L-serine + 2-Oxoglutarate <=> 3-Phosphonooxypyruvate + L-Glutamate (R04173, EC 2.6.1.52). Catalysed by phosphoserine aminotransferase: DEHA2F02200g.
3) O-Phospho-L-serine => L-Serine. O-Phospho-L-serine + H2O <=> L-Serine + Orthophosphate (R00582, EC 3.1.3.3). Catalysed by phosphoserine phosphatase: DEHA2G03850g.

Glycine cleavage system (module M00621, complete in this genome)
1) Glycine + Lipoylprotein <=> [Protein]-S8-aminomethyldihydrolipoyllysine + CO2 (R03425, EC 1.4.4.2). Catalysed by glycine cleavage system P protein (glycine dehydrogenase): DEHA2F03806g.
2) [Protein]-S8-aminomethyldihydrolipoyllysine + Tetrahydrofolate <=> Dihydrolipoylprotein + 5,10-Methylenetetrahydrofolate + Ammonia (R04125, EC 2.1.2.10). Catalysed by glycine cleavage system T protein (aminomethyltransferase): DEHA2C04708g.
3) Dihydrolipoylprotein => Lipoylprotein. Dihydrolipoylprotein + NAD+ <=> Lipoylprotein + NADH + H+ (R03815, EC 1.8.1.4). Catalysed by dihydrolipoyl dehydrogenase: DEHA2C01342g.
4) From the substrate of step 2: Glycine + Tetrahydrofolate => Ammonia + 5,10-Methylenetetrahydrofolate. Glycine + Tetrahydrofolate + NAD+ <=> 5,10-Methylenetetrahydrofolate + Ammonia + CO2 + NADH + H+ (R01221, EC 1.4.1.27). Catalysed by glycine cleavage system P protein (glycine dehydrogenase): DEHA2F03806g; dihydrolipoyl dehydrogenase: DEHA2C01342g; glycine cleavage system T protein (aminomethyltransferase): DEHA2C04708g; glycine cleavage system H protein: DEHA2D05368g.

Cysteine biosynthesis, homocysteine + serine => cysteine (module M00338, complete in this genome)
1) L-Serine + L-Homocysteine => L-Cystathionine. L-Serine + L-Homocysteine <=> L-Cystathionine + H2O (R01290, EC 4.2.1.22). Catalysed by cystathionine beta-synthase: DEHA2C14586g.
2) L-Cystathionine <=> L-Cysteine. L-Cystathionine + H2O <=> L-Cysteine + Ammonia + 2-Oxobutanoate (R01001, EC 4.4.1.1). Catalysed by cystathionine gamma-lyase: DEHA2C15686g.

Betaine degradation, bacteria, betaine => pyruvate (module M00975, partly present)
1) Betaine => N,N-Dimethylglycine. Reaction R13016. No gene is listed for this step.
2) N,N-Dimethylglycine => Sarcosine. Reaction R01564 or R01565 or R13028. No gene is listed for this step.
3) Sarcosine => Glycine. Sarcosine + H2O + Oxygen <=> Glycine + Formaldehyde + Hydrogen peroxide (R00610, EC 1.5.3.1). Catalysed by sarcosine oxidase / L-pipecolate oxidase: DEHA2A02750g, DEHA2A02794g, DEHA2F00374g, DEHA2F00396g.
4) Glycine <=> L-Serine. 5,10-Methylenetetrahydrofolate + Glycine + H2O <=> Tetrahydrofolate + L-Serine (R00945, EC 2.1.2.1). Catalysed by glycine hydroxymethyltransferase: DEHA2E06600g.
5) L-Serine => Pyruvate. L-Serine <=> Pyruvate + Ammonia (R00220, EC 4.3.1.17, 4.3.1.19). Catalysed by threonine dehydratase: DEHA2F02244g; L-serine/L-threonine ammonia-lyase: DEHA2A02090g, DEHA2D01738g.

Further reactions
  L-Threonine <=> Glycine. L-Threonine <=> Glycine + Acetaldehyde (R00751, EC 4.1.2.48). Catalysed by threonine aldolase: DEHA2B14784g, DEHA2G22550g.
  Glycine => Glyoxylate. Glycine + H2O + Oxygen <=> Glyoxylate + Ammonia + Hydrogen peroxide (R00366, EC 1.4.3.3). Catalysed by D-amino-acid oxidase: DEHA2B06754g, DEHA2E12760g, DEHA2G21318g.
  Aminoacetone => Methylglyoxal. Aminoacetone + H2O + Oxygen <=> Methylglyoxal + Ammonia + Hydrogen peroxide (R02529, EC 1.4.3.21). Catalysed by primary-amine oxidase: DEHA2E02640g, DEHA2G05698g.
  Glycine <=> Glyoxylate. Glycine + 2-Oxoglutarate <=> Glyoxylate + L-Glutamate (R00372, EC 2.6.1.44). Catalysed by alanine-glyoxylate transaminase / serine-glyoxylate transaminase / serine-pyruvate transaminase: DEHA2E01694g, DEHA2G07854g.
  Glycine => 5-Aminolevulinate. Succinyl-CoA + Glycine <=> 5-Aminolevulinate + CoA + CO2 (R00830, EC 2.3.1.37). Catalysed by 5-aminolevulinate synthase: DEHA2B05478g.
  Glycine <=> L-Allothreonine. L-Allothreonine <=> Glycine + Acetaldehyde (R06171, EC 4.1.2.48). Catalysed by threonine aldolase: DEHA2B14784g, DEHA2G22550g.
  L-Allothreonine => L-2-Amino-3-oxobutanoic acid. L-Allothreonine + NADP+ <=> L-2-Amino-3-oxobutanoic acid + NADPH + H+ (R10851, EC 1.1.1.381). Catalysed by 3-hydroxy acid dehydrogenase / malonic semialdehyde reductase: DEHA2G02684g, DEHA2G02706g.
  L-Threonine => 2-Oxobutanoate. L-Threonine <=> 2-Oxobutanoate + Ammonia (R00996, EC 4.3.1.19). Catalysed by threonine dehydratase: DEHA2F02244g; L-serine/L-threonine ammonia-lyase: DEHA2A02090g, DEHA2D01738g.
  L-Serine <=> Hydroxypyruvate. L-Serine + Pyruvate <=> Hydroxypyruvate + L-Alanine (R00585, EC 2.6.1.51). Catalysed by alanine-glyoxylate transaminase / serine-glyoxylate transaminase / serine-pyruvate transaminase: DEHA2E01694g, DEHA2G07854g.
  L-Serine <=> Glycine. L-Serine + Glyoxylate <=> Hydroxypyruvate + Glycine (R00588, EC 2.6.1.45). Catalysed by alanine-glyoxylate transaminase / serine-glyoxylate transaminase / serine-pyruvate transaminase: DEHA2E01694g, DEHA2G07854g.
  D-Serine <=> Pyruvate. D-Serine <=> Pyruvate + Ammonia (R00221, EC 4.3.1.18). Catalysed by D-serine ammonia-lyase: DEHA2G19492g.
  L-Serine => L-Cysteine. L-Serine + Hydrogen sulfide <=> L-Cysteine + H2O (R00891, EC 4.2.1.22). Catalysed by cystathionine beta-synthase: DEHA2C14586g.
  L-Serine => Phosphatidylserine. CDP-diacylglycerol + L-Serine <=> CMP + Phosphatidylserine (R01800, EC 2.7.8.8). Catalysed by CDP-diacylglycerol---serine O-phosphatidyltransferase: DEHA2B15686g.
  L-Serine => L-Tryptophan. L-Serine + Indoleglycerol phosphate <=> L-Tryptophan + D-Glyceraldehyde 3-phosphate + H2O (R02722, EC 4.2.1.20). Catalysed by tryptophan synthase: DEHA2D12320g.
  D-Glycerate => 3-Phospho-D-glycerate. ATP + D-Glycerate <=> ADP + 3-Phospho-D-glycerate (R01514, EC 2.7.1.31). Catalysed by D-glycerate 3-kinase: DEHA2G06952g.
  2-Phospho-D-glycerate <=> 3-Phospho-D-glycerate (R01518, EC 5.4.2.11). Catalysed by 2,3-bisphosphoglycerate-dependent phosphoglycerate mutase: DEHA2D12760g, DEHA2E21054g.

Modules complete in this genome
  Serine biosynthesis, glycerate-3P => serine (M00020)
  Cysteine biosynthesis, homocysteine + serine => cysteine (M00338)
  Threonine biosynthesis, aspartate => homoserine => threonine (M00018)
  Glycine cleavage system (M00621)
